One subsystem of EMBL GEMs Thioalkalivibrio versutus D301, a genome-scale metabolic model of Thioalkalivibrio versutus D301: 112 reactions and 31 genes.
The model file names no subsystems; reactions are grouped by the subsystem or pathway that their identifiers have in BiGG, VMH, KEGG or MetaCyc, so a group may be only a fragment of its pathway.

reaction | equation | compartment | EC | gene rule | PMID
1,2 diacylglycerol transport via flipping (periplasm to cytoplasm, n-C16:1) | 1,2-Diacyl-sn-glycerol (dihexadec-9-enoyl, n-C16:1) [periplasm] -> 1,2-Diacyl-sn-glycerol (dihexadec-9-enoyl, n-C16:1) [cytosol] | several | - | - | -
H+/Isovalerate symport (periplasm) | H+ [periplasm] + 3-Methylbutanoic acid [periplasm] -> H+ [cytosol] + 3-Methylbutanoic acid [cytosol] | several | - | WP_018176414.1 | -
Na+/Isovalerate symport (periplasm) | Sodium [periplasm] + 3-Methylbutanoic acid [periplasm] -> Sodium [cytosol] + 3-Methylbutanoic acid [cytosol] | several | - | WP_018176414.1 | -
4-hydroxy-L-threonine transport | H+ [periplasm] + 4-Hydroxy-L-threonine [periplasm] <-> 4-Hydroxy-L-threonine [cytosol] + H+ [cytosol] | several | - | - | -
Acetaldehyde reversible transport (periplasm) | Acetaldehyde [periplasm] <-> Acetaldehyde [cytosol] | several | - | none (spontaneous) | -
Acetate reversible transport via proton symport (periplasm) | Acetate [periplasm] + H+ [periplasm] <-> Acetate [cytosol] + H+ [cytosol] | several | - | WP_018176414.1 | -
Na+/Acetate symport (periplasm) | Acetate [periplasm] + Sodium [periplasm] <-> Acetate [cytosol] + Sodium [cytosol] | several | - | WP_018176414.1 | -
Adenine transport via proton symport (reversible) (periplasm) | Adenine [periplasm] + H+ [periplasm] <-> Adenine [cytosol] + H+ [cytosol] | several | - | WP_026331161.1 | -
Adenosine transport in via proton symport (periplasm) | Adenosine [periplasm] + H+ [periplasm] <-> Adenosine [cytosol] + H+ [cytosol] | several | - | - | -
L-alanine transport in via proton symport (periplasm) | L-Alanine [periplasm] + H+ [periplasm] -> L-Alanine [cytosol] + H+ [cytosol] | several | - | - | -
Allantoin transport in via proton symport (periplasm) | Allantoin [periplasm] + H+ [periplasm] <-> Allantoin [cytosol] + H+ [cytosol] | several | - | - | -
L-asparagine reversible transport via proton symport (periplasm) | L-Asparagine [periplasm] + H+ [periplasm] <-> L-Asparagine [cytosol] + H+ [cytosol] | several | - | - | -
Arsenite transporter via sodium antiport (periplasm) | Arsenite [cytosol] + Sodium [periplasm] -> Sodium [cytosol] + Arsenite [periplasm] | several | - | WP_047251269.1 | -
Butanesulfonate transport via ABC system (periplasm) | ATP [cytosol] + H2O [cytosol] + Butanesulfonate [periplasm] -> ADP [cytosol] + Butanesulfonate [cytosol] + H+ [cytosol] + Phosphate [cytosol] | several | - | WP_024327900.1 and WP_047251307.1 and WP_047251308.1 | -
Butyrate transport via proton symport, reversible (periplasm) | Butyrate (n-C4:0) [periplasm] + H+ [periplasm] <-> Butyrate (n-C4:0) [cytosol] + H+ [cytosol] | several | - | WP_018176414.1 | -
Butyrate transport via sodium symport (periplasm) | Butyrate (n-C4:0) [periplasm] + Sodium [periplasm] -> Butyrate (n-C4:0) [cytosol] + Sodium [cytosol] | several | - | WP_018176414.1 | -
Calcium transport via ABC system (periplasm) | ATP [cytosol] + H2O [cytosol] + Calcium [periplasm] -> ADP [cytosol] + Calcium [cytosol] + H+ [cytosol] + Phosphate [cytosol] | several | 3.6.3.8 | WP_047250787.1 | -
Cadmium (Cd+2) transport out via proton antiport (periplasm) | Cadmium [cytosol] + H+ [periplasm] + Potassium [periplasm] -> H+ [cytosol] + Potassium [cytosol] + Cadmium [periplasm] | several | - | WP_038038005.1 and WP_047250691.1 and WP_047250740.1 and WP_047251013.1 | -
Choline transport via proton symport (periplasm) | Choline [periplasm] + H+ [periplasm] -> Choline [cytosol] + H+ [cytosol] | several | - | WP_018937975.1 or WP_018952106.1 | -
Chitobiose transport via PEP:Pyr PTS (periplasm) | Phosphoenolpyruvate [cytosol] + N,N'-diacetylchitobiose [periplasm] -> Diacetylchitobiose-6-phosphate [cytosol] + Pyruvate [cytosol] | several | - | WP_018145288.1 | -
Pyruvate reversible transport via proton symport (periplasm) | H+ [periplasm] + Pyruvate [periplasm] <-> H+ [cytosol] + Pyruvate [cytosol] | several | - | WP_018176414.1 | -
CO2 transporter via diffusion (periplasm) | CO2 [periplasm] <-> CO2 [cytosol] | several | - | none (spontaneous) | -
Cobalt transport out via proton antiporter (periplasm) | Co2+ [cytosol] + H+ [periplasm] + Potassium [periplasm] -> H+ [cytosol] + Potassium [cytosol] + Co2+ [periplasm] | several | - | WP_038038005.1 and WP_047250691.1 and WP_047250740.1 and WP_047251013.1 | -
Cytosine transport in via proton symport (periplasm) | Cytosine [periplasm] + H+ [periplasm] -> Cytosine [cytosol] + H+ [cytosol] | several | - | WP_047251903.1 | -
Cyanate transport via proton symport (periplasm) | Cyanate [periplasm] + H+ [periplasm] -> Cyanate [cytosol] + H+ [cytosol] | several | - | - | -
M-diaminopimelic acid ABC transport (periplasm) | ATP [cytosol] + H2O [cytosol] + Meso-2,6-Diaminoheptanedioate [periplasm] -> Meso-2,6-Diaminoheptanedioate [cytosol] + ADP [cytosol] + H+ [cytosol] + Phosphate [cytosol] | several | - | - | -
1-deoxy-d-xyluose transport | H+ [periplasm] + 1-deoxy-D-xylulose [periplasm] -> 1-deoxy-D-xylulose [cytosol] + H+ [cytosol] | several | - | - | -
Ethanesulfonate transport via ABC system (periplasm) | ATP [cytosol] + H2O [cytosol] + Ethanesulfonate [periplasm] -> ADP [cytosol] + Ethanesulfonate [cytosol] + H+ [cytosol] + Phosphate [cytosol] | several | - | WP_024327900.1 and WP_047251307.1 and WP_047251308.1 | -
Ethanol reversible transport via diffusion (periplasm) | Ethanol [periplasm] <-> Ethanol [cytosol] | several | - | none (spontaneous) | -
Fructose-6-phosphate transport via phosphate antiport (periplasm) | 2 Phosphate [cytosol] + D-Fructose 6-phosphate [periplasm] -> D-Fructose 6-phosphate [cytosol] + 2 Phosphate [periplasm] | several | - | - | -
Fatty-acid--CoA ligase (isobutanoate transport via vectoral Co-A coupling) | ATP [cytosol] + CoA [cytosol] + H+ [periplasm] + Isobutyrate [periplasm] -> AMP [cytosol] + H+ [cytosol] + Diphosphate [cytosol] + Isobutyryl-CoA [cytosol] | several | - | WP_047250510.1 | -
Fatty-acid--CoA ligase (butanoate transport via vectoral Co-A coupling) | ATP [cytosol] + CoA [cytosol] + Butyrate (n-C4:0) [periplasm] + H+ [periplasm] -> AMP [cytosol] + Butanoyl-CoA [cytosol] + H+ [cytosol] + Diphosphate [cytosol] | several | - | WP_047250510.1 | -
Fatty-acid--CoA ligase (isovalerate transport via vectoral Co-A coupling) | ATP [cytosol] + CoA [cytosol] + H+ [periplasm] + 3-Methylbutanoic acid [periplasm] -> AMP [cytosol] + H+ [cytosol] + Diphosphate [cytosol] + Isovaleryl-CoA [cytosol] | several | - | WP_047250510.1 | -
Formaldehyde transport via diffusion (periplasm) | Formaldehyde [periplasm] <-> Formaldehyde [cytosol] | several | - | none (spontaneous) | -
Iron (III) transport via ABC system (GTP) (periplasm) | GTP [cytosol] + H2O [cytosol] + Fe3+ [periplasm] -> Fe3+ [cytosol] + GDP [cytosol] + H+ [cytosol] + Phosphate [cytosol] | several | - | WP_019571494.1 | -
Enterochelin transport (secretion) | Enterochelin [cytosol] + H+ [periplasm] -> H+ [cytosol] + Enterochelin [periplasm] | several | - | - | -
L-glutamine transport via ABC system (periplasm) | ATP [cytosol] + H2O [cytosol] + L-Glutamine [periplasm] -> ADP [cytosol] + L-Glutamine [cytosol] + H+ [cytosol] + Phosphate [cytosol] | several | 3.6.3.21 | - | -
Glyceraldehyde facilitated diffusion (periplasm) | D-Glyceraldehyde [periplasm] <-> D-Glyceraldehyde [cytosol] | several | - | - | -
Glycine betaine transport via proton symport (periplasm) | Glycine betaine [periplasm] + H+ [periplasm] -> Glycine betaine [cytosol] + H+ [cytosol] | several | - | - | -
Sn-Glycerol 2-phosphate transport via ABC system (periplasm) | ATP [cytosol] + H2O [cytosol] + Glycerol 2-phosphate [periplasm] -> ADP [cytosol] + Glycerol 2-phosphate [cytosol] + H+ [cytosol] + Phosphate [cytosol] | several | - | - | -
Glycerol transport via channel (periplasm) | Glycerol [cytosol] <-> Glycerol [periplasm] | several | - | none (spontaneous) | -
Glycine transport in via sodium symport (periplasm) | Glycine [periplasm] + Sodium [periplasm] -> Glycine [cytosol] + Sodium [cytosol] | several | - | - | -
Guanine transport in via proton symport (periplasm) | Guanine [periplasm] + H+ [periplasm] -> Guanine [cytosol] + H+ [cytosol] | several | - | WP_026331161.1 | -
Guanine transport via diffusion (periplasm) | Guanine [periplasm] <-> Guanine [cytosol] | several | - | WP_026331161.1 | -
H2O transport via diffusion (periplasm) | H2O [periplasm] <-> H2O [cytosol] | several | - | none (spontaneous) | -
H2s transport (periplasm) | Hydrogen sulfide [cytosol] -> Hydrogen sulfide [periplasm] | several | - | none (spontaneous) | -
3-hydroxycinnamic acid transport via proton symport, reversible (periplasm) | 3-hydroxycinnamic acid [periplasm] + H+ [periplasm] <-> 3-hydroxycinnamic acid [cytosol] + H+ [cytosol] | several | - | WP_047250720.1 | -
3-(3-hydroxyphenyl)propionate transport via proton symport, reversible (periplasm) | 3-(3-hydroxy-phenyl)propionate [periplasm] + H+ [periplasm] <-> 3-(3-hydroxy-phenyl)propionate [cytosol] + H+ [cytosol] | several | - | WP_047250720.1 | -
Indole transport via proton symport, irreversible (periplasm) | H+ [cytosol] + Indole [cytosol] -> H+ [periplasm] + Indole [periplasm] | several | - | WP_047251442.1 or (WP_047251441.1 and WP_047251473.1) or (WP_047250539.1 and WP_047251441.1 and WP_047251473.1) | -
Inosine transport in via proton symport (periplasm) | H+ [periplasm] + Inosine [periplasm] <-> H+ [cytosol] + Inosine [cytosol] | several | - | - | -
Isethionate transport via ABC system (periplasm) | ATP [cytosol] + H2O [cytosol] + Isethionic acid [periplasm] -> ADP [cytosol] + H+ [cytosol] + Isethionic acid [cytosol] + Phosphate [cytosol] | several | - | WP_024327900.1 and WP_047251307.1 and WP_047251308.1 | -
KDO(2)-lipid IV A transport via ABC system (periplasm) | ATP [cytosol] + H2O [cytosol] + KDO(2)-lipid IV(A) [cytosol] -> ADP [cytosol] + H+ [cytosol] + Phosphate [cytosol] + KDO(2)-lipid IV(A) [periplasm] | several | - | WP_018176372.1 or WP_047250917.1 | -
Lipoate transport via proton symport (periplasm) | H+ [periplasm] + Lipoate [periplasm] -> H+ [cytosol] + Lipoate [cytosol] | several | - | - | -
Methanol reversible transport via diffusion (periplasm) | Methanol [periplasm] <-> Methanol [cytosol] | several | - | none (spontaneous) | -
Methanesulfonate transport via ABC system (periplasm) | ATP [cytosol] + H2O [cytosol] + Methanesulfonate [periplasm] -> ADP [cytosol] + H+ [cytosol] + Methanesulfonate [cytosol] + Phosphate [cytosol] | several | - | WP_024327900.1 and WP_047251307.1 and WP_047251308.1 | -
Nicotinic acid uptake (periplasm) | Nicotinate [periplasm] -> Nicotinate [cytosol] | several | - | - | -
Nickel transport out via antiport (periplasm) | Nickel [cytosol] + H+ [periplasm] + Potassium [periplasm] -> H+ [cytosol] + Potassium [cytosol] + Nickel [periplasm] | several | - | WP_038038005.1 and WP_047250691.1 and WP_047250740.1 and WP_047251013.1 | -
NMN transport via NMN glycohydrolase (periplasm) | H2O [cytosol] + NMN [periplasm] -> H+ [cytosol] + Nicotinamide [cytosol] + Alpha-D-Ribose 5-phosphate [cytosol] | several | 3.2.2.14 | - | -
Nitrate transport via ABC system (periplasm) | ATP [cytosol] + H2O [cytosol] + Nitrate [periplasm] -> ADP [cytosol] + H+ [cytosol] + Nitrate [cytosol] + Phosphate [cytosol] | several | 3.6.3.26 | WP_018951308.1 and WP_019562650.1 and WP_047251311.1 | -
Oxalate:Formate antiporter (periplasm) | Formate [cytosol] + Oxalate [periplasm] <-> Oxalate [cytosol] + Formate [periplasm] | several | - | - | -
Phosphatidate transport via ABC system (n-C12:0, periplasm) | ATP [cytosol] + H2O [cytosol] + 1,2-didodecanoyl-sn-glycerol 3-phosphate [cytosol] -> ADP [cytosol] + H+ [cytosol] + Phosphate [cytosol] + 1,2-didodecanoyl-sn-glycerol 3-phosphate [periplasm] | several | - | WP_018176372.1 or WP_047250917.1 | -
Phosphatidate transport via ABC system (n-C14:0, periplasm) | ATP [cytosol] + H2O [cytosol] + 1,2-ditetradecanoyl-sn-glycerol 3-phosphate [cytosol] -> ADP [cytosol] + H+ [cytosol] + Phosphate [cytosol] + 1,2-ditetradecanoyl-sn-glycerol 3-phosphate [periplasm] | several | - | WP_018176372.1 or WP_047250917.1 | -
Phosphatidate transport via ABC system (n-C14:1, periplasm) | ATP [cytosol] + H2O [cytosol] + 1,2-ditetradec-7-enoyl-sn-glycerol 3-phosphate [cytosol] -> ADP [cytosol] + H+ [cytosol] + Phosphate [cytosol] + 1,2-ditetradec-7-enoyl-sn-glycerol 3-phosphate [periplasm] | several | - | WP_018176372.1 or WP_047250917.1 | -
Phosphatidate transport via ABC system (n-C16:0, periplasm) | ATP [cytosol] + H2O [cytosol] + 1,2-dihexadecanoyl-sn-glycerol 3-phosphate [cytosol] -> ADP [cytosol] + H+ [cytosol] + Phosphate [cytosol] + 1,2-dihexadecanoyl-sn-glycerol 3-phosphate [periplasm] | several | - | WP_018176372.1 or WP_047250917.1 | -
Phosphatidate transport via ABC system (n-C16:1, periplasm) | ATP [cytosol] + H2O [cytosol] + 1,2-dihexadec-9-enoyl-sn-glycerol 3-phosphate [cytosol] -> ADP [cytosol] + H+ [cytosol] + Phosphate [cytosol] + 1,2-dihexadec-9-enoyl-sn-glycerol 3-phosphate [periplasm] | several | - | WP_018176372.1 or WP_047250917.1 | -
Phosphatidate transport via ABC system (n-C18:0, periplasm) | ATP [cytosol] + H2O [cytosol] + 1,2-dioctadecanoyl-sn-glycerol 3-phosphate [cytosol] -> ADP [cytosol] + H+ [cytosol] + Phosphate [cytosol] + 1,2-dioctadecanoyl-sn-glycerol 3-phosphate [periplasm] | several | - | WP_018176372.1 or WP_047250917.1 | -
Phosphatidate transport via ABC system (n-C18:1, periplasm) | ATP [cytosol] + H2O [cytosol] + 1,2-dioctadec-11-enoyl-sn-glycerol 3-phosphate [cytosol] -> ADP [cytosol] + H+ [cytosol] + Phosphate [cytosol] + 1,2-dioctadec-11-enoyl-sn-glycerol 3-phosphate [periplasm] | several | - | WP_018176372.1 or WP_047250917.1 | -
Phenylacetic acid transport via sodium symport MSF | Sodium [periplasm] + Phenylacetic acid [periplasm] <-> Sodium [cytosol] + Phenylacetic acid [cytosol] | several | - | - | -
Phosphatidylethanolamine transport via ABC system (n-C12:0, periplasm) | ATP [cytosol] + H2O [cytosol] + Phosphatidylethanolamine (didodecanoyl, n-C12:0) [cytosol] -> ADP [cytosol] + H+ [cytosol] + Phosphate [cytosol] + Phosphatidylethanolamine (didodecanoyl, n-C12:0) [periplasm] | several | - | WP_018176372.1 or WP_047250917.1 | -
Phosphatidylethanolamine transport via ABC system (n-C14:0, periplasm) | ATP [cytosol] + H2O [cytosol] + Phosphatidylethanolamine (ditetradecanoyl, n-C14:0) [cytosol] -> ADP [cytosol] + H+ [cytosol] + Phosphate [cytosol] + Phosphatidylethanolamine (ditetradecanoyl, n-C14:0) [periplasm] | several | - | WP_018176372.1 or WP_047250917.1 | -
Phosphatidylethanolamine transport via ABC system (n-C14:1, periplasm) | ATP [cytosol] + H2O [cytosol] + Phosphatidylethanolamine (ditetradec-7-enoyl, n-C14:1) [cytosol] -> ADP [cytosol] + H+ [cytosol] + Phosphate [cytosol] + Phosphatidylethanolamine (ditetradec-7-enoyl, n-C14:1) [periplasm] | several | - | WP_018176372.1 or WP_047250917.1 | -
Phosphatidylethanolamine transport via ABC system (n-C16:0, periplasm) | ATP [cytosol] + H2O [cytosol] + Phosphatidylethanolamine (dihexadecanoyl, n-C16:0) [cytosol] -> ADP [cytosol] + H+ [cytosol] + Phosphate [cytosol] + Phosphatidylethanolamine (dihexadecanoyl, n-C16:0) [periplasm] | several | - | WP_018176372.1 or WP_047250917.1 | -
Phosphatidylethanolamine transport via ABC system (n-C16:1, periplasm) | ATP [cytosol] + H2O [cytosol] + Phosphatidylethanolamine (dihexadec-9enoyl, n-C16:1) [cytosol] -> ADP [cytosol] + H+ [cytosol] + Phosphate [cytosol] + Phosphatidylethanolamine (dihexadec-9enoyl, n-C16:1) [periplasm] | several | - | WP_018176372.1 or WP_047250917.1 | -
Phosphatidylethanolamine transport via ABC system (n-C18:0, periplasm) | ATP [cytosol] + H2O [cytosol] + Phosphatidylethanolamine (dioctadecanoyl, n-C18:0) [cytosol] -> ADP [cytosol] + H+ [cytosol] + Phosphate [cytosol] + Phosphatidylethanolamine (dioctadecanoyl, n-C18:0) [periplasm] | several | - | WP_018176372.1 or WP_047250917.1 | -
Phosphatidylethanolamine transport via ABC system (n-C18:1, periplasm) | ATP [cytosol] + H2O [cytosol] + Phosphatidylethanolamine (dioctadec-11-enoyl, n-C18:1) [cytosol] -> ADP [cytosol] + H+ [cytosol] + Phosphate [cytosol] + Phosphatidylethanolamine (dioctadec-11-enoyl, n-C18:1) [periplasm] | several | - | WP_018176372.1 or WP_047250917.1 | -
Phosphatidylglycerol transport via ABC system (n-C12:0, periplasm) | ATP [cytosol] + H2O [cytosol] + Phosphatidylglycerol (didodecanoyl, n-C12:0) [cytosol] -> ADP [cytosol] + H+ [cytosol] + Phosphate [cytosol] + Phosphatidylglycerol (didodecanoyl, n-C12:0) [periplasm] | several | - | WP_018176372.1 or WP_047250917.1 | -
Phosphatidylglycerol transport via ABC system (n-C14:0, periplasm) | ATP [cytosol] + H2O [cytosol] + Phosphatidylglycerol (ditetradecanoyl, n-C14:0) [cytosol] -> ADP [cytosol] + H+ [cytosol] + Phosphate [cytosol] + Phosphatidylglycerol (ditetradecanoyl, n-C14:0) [periplasm] | several | - | WP_018176372.1 or WP_047250917.1 | -
Phosphatidylglycerol transport via ABC system (n-C14:1, periplasm) | ATP [cytosol] + H2O [cytosol] + Phosphatidylglycerol (ditetradec-7-enoyl, n-C14:1) [cytosol] -> ADP [cytosol] + H+ [cytosol] + Phosphate [cytosol] + Phosphatidylglycerol (ditetradec-7-enoyl, n-C14:1) [periplasm] | several | - | WP_018176372.1 or WP_047250917.1 | -
Phosphatidylglycerol transport via ABC system (n-C16:0, periplasm) | ATP [cytosol] + H2O [cytosol] + Phosphatidylglycerol (dihexadecanoyl, n-C16:0) [cytosol] -> ADP [cytosol] + H+ [cytosol] + Phosphate [cytosol] + Phosphatidylglycerol (dihexadecanoyl, n-C16:0) [periplasm] | several | - | WP_018176372.1 or WP_047250917.1 | -
Phosphatidylglycerol transport via ABC system (n-C16:1, periplasm) | ATP [cytosol] + H2O [cytosol] + Phosphatidylglycerol (dihexadec-9-enoyl, n-C16:1) [cytosol] -> ADP [cytosol] + H+ [cytosol] + Phosphate [cytosol] + Phosphatidylglycerol (dihexadec-9-enoyl, n-C16:1) [periplasm] | several | - | WP_018176372.1 or WP_047250917.1 | -
Phosphatidylglycerol transport via ABC system (n-C18:0, periplasm) | ATP [cytosol] + H2O [cytosol] + Phosphatidylglycerol (dioctadecanoyl, n-C18:0) [cytosol] -> ADP [cytosol] + H+ [cytosol] + Phosphate [cytosol] + Phosphatidylglycerol (dioctadecanoyl, n-C18:0) [periplasm] | several | - | WP_018176372.1 or WP_047250917.1 | -
Phosphatidylglycerol transport via ABC system (n-C18:1, periplasm) | ATP [cytosol] + H2O [cytosol] + Phosphatidylglycerol (dioctadec-11-enoyl, n-C18:1) [cytosol] -> ADP [cytosol] + H+ [cytosol] + Phosphate [cytosol] + Phosphatidylglycerol (dioctadec-11-enoyl, n-C18:1) [periplasm] | several | - | WP_018176372.1 or WP_047250917.1 | -
Phosphatidylglycerophosphate transport via ABC system (n-C12:0, periplasm) | ATP [cytosol] + H2O [cytosol] + Phosphatidylglycerophosphate (didodecanoyl, n-C12:0) [cytosol] -> ADP [cytosol] + H+ [cytosol] + Phosphate [cytosol] + Phosphatidylglycerophosphate (didodecanoyl, n-C12:0) [periplasm] | several | - | WP_018176372.1 or WP_047250917.1 | -
Phosphatidylglycerophosphate transport via ABC system (n-C14:0, periplasm) | ATP [cytosol] + H2O [cytosol] + Phosphatidylglycerophosphate (ditetradecanoyl, n-C14:0) [cytosol] -> ADP [cytosol] + H+ [cytosol] + Phosphate [cytosol] + Phosphatidylglycerophosphate (ditetradecanoyl, n-C14:0) [periplasm] | several | - | WP_018176372.1 or WP_047250917.1 | -
Phosphatidylglycerophosphate transport via ABC system (n-C14:1, periplasm) | ATP [cytosol] + H2O [cytosol] + Phosphatidylglycerophosphate (ditetradec-7-enoyl, n-C14:1) [cytosol] -> ADP [cytosol] + H+ [cytosol] + Phosphate [cytosol] + Phosphatidylglycerophosphate (ditetradec-7-enoyl, n-C14:1) [periplasm] | several | - | WP_018176372.1 or WP_047250917.1 | -
Phosphatidylglycerophosphate transport via ABC system (n-C16:0, periplasm) | ATP [cytosol] + H2O [cytosol] + Phosphatidylglycerophosphate (dihexadecanoyl, n-C16:0) [cytosol] -> ADP [cytosol] + H+ [cytosol] + Phosphate [cytosol] + Phosphatidylglycerophosphate (dihexadecanoyl, n-C16:0) [periplasm] | several | - | WP_018176372.1 or WP_047250917.1 | -
Phosphatidylglycerophosphate transport via ABC system (n-C16:1, periplasm) | ATP [cytosol] + H2O [cytosol] + Phosphatidylglycerophosphate (dihexadec-9-enoyl, n-C16:1) [cytosol] -> ADP [cytosol] + H+ [cytosol] + Phosphate [cytosol] + Phosphatidylglycerophosphate (dihexadec-9-enoyl, n-C16:1) [periplasm] | several | - | WP_018176372.1 or WP_047250917.1 | -
Phosphatidylglycerophosphate transport via ABC system (n-C18:0, periplasm) | ATP [cytosol] + H2O [cytosol] + Phosphatidylglycerophosphate (dioctadecanoyl, n-C18:0) [cytosol] -> ADP [cytosol] + H+ [cytosol] + Phosphate [cytosol] + Phosphatidylglycerophosphate (dioctadecanoyl, n-C18:0) [periplasm] | several | - | WP_018176372.1 or WP_047250917.1 | -
Phosphatidylglycerophosphate transport via ABC system (n-C18:1, periplasm) | ATP [cytosol] + H2O [cytosol] + Phosphatidylglycerophosphate (dioctadec-11-enoyl, n-C18:1) [cytosol] -> ADP [cytosol] + H+ [cytosol] + Phosphate [cytosol] + Phosphatidylglycerophosphate (dioctadec-11-enoyl, n-C18:1) [periplasm] | several | - | WP_018176372.1 or WP_047250917.1 | -
Protoheme transport via ABC system (periplasm) | ATP [cytosol] + H2O [cytosol] + Protoheme [cytosol] -> ADP [cytosol] + H+ [cytosol] + Phosphate [cytosol] + Protoheme [periplasm] | several | 3.6.3.41 | WP_018145833.1 and WP_018937723.1 and WP_018937724.1 | -
L-phenylalanine reversible transport via proton symport (periplasm) | H+ [periplasm] + L-Phenylalanine [periplasm] <-> H+ [cytosol] + L-Phenylalanine [cytosol] | several | - | - | -
Propanal transport via channel (periplasm) | Propanal [cytosol] <-> Propanal [periplasm] | several | - | - | -
H+/Propionate symporter (periplasm) | H+ [periplasm] + Propionate (n-C3:0) [periplasm] -> H+ [cytosol] + Propionate (n-C3:0) [cytosol] | several | - | WP_018176414.1 | -
Na+/Propionate symporter (periplasm) | Sodium [periplasm] + Propionate (n-C3:0) [periplasm] -> Sodium [cytosol] + Propionate (n-C3:0) [cytosol] | several | - | WP_018176414.1 | -
3-phenylpropionate transport via proton symport, reversible (periplasm) | H+ [periplasm] + Phenylpropanoate [periplasm] <-> H+ [cytosol] + Phenylpropanoate [cytosol] | several | - | WP_047250822.1 | -
L-Prolinylglycine (Pro-Gly) transport via ABC system (periplasm) | ATP [cytosol] + H2O [cytosol] + L-Prolinylglycine [periplasm] -> ADP [cytosol] + H+ [cytosol] + Phosphate [cytosol] + L-Prolinylglycine [cytosol] | several | - | - | -
Pyridoxamine import | Pyridoxamine [periplasm] -> Pyridoxamine [cytosol] | several | - | - | -
Pyridoxine import | Pyridoxine [periplasm] -> Pyridoxine [cytosol] | several | - | - | -
Pyruvate transport via sodium symport | Sodium [periplasm] + Pyruvate [periplasm] -> Sodium [cytosol] + Pyruvate [cytosol] | several | - | WP_018176414.1 | -
Spermidine transport out via proton antiport (periplasm) | Spermidine [cytosol] + H+ [periplasm] -> H+ [cytosol] + Spermidine [periplasm] | several | - | - | -
Sucrose transport via PEP:Pyr  (periplasm) | Phosphoenolpyruvate [cytosol] + Sucrose [periplasm] -> Pyruvate [cytosol] + Sucrose 6-phosphate [cytosol] | several | - | - | -
Sulfoacetate transport via ABC system (periplasm) | ATP [cytosol] + H2O [cytosol] + Sulfoacetate [periplasm] -> ADP [cytosol] + H+ [cytosol] + Phosphate [cytosol] + Sulfoacetate [cytosol] | several | - | WP_024327900.1 and WP_047251307.1 and WP_047251308.1 | -
D Tartrate facilitated transport periplasm | D-tartrate [periplasm] <-> D-tartrate [cytosol] | several | - | - | -
Thymidine transport in via proton symport (periplasm) | H+ [periplasm] + Thymidine [periplasm] <-> H+ [cytosol] + Thymidine [cytosol] | several | - | - | -
UHBZ1t LPAREN pp RPAREN | H+ [periplasm] + 4-Hydroxybenzoate [periplasm] <-> 4-Hydroxybenzoate [cytosol] + H+ [cytosol] | several | - | - | -
Xanthine transport in via proton symport (periplasm) | H+ [periplasm] + Xanthine [periplasm] -> H+ [cytosol] + Xanthine [cytosol] | several | - | WP_026331161.1 | -
D-xylose transport in via proton symport (periplasm) | H+ [periplasm] + D-Xylose [periplasm] -> H+ [cytosol] + D-Xylose [cytosol] | several | - | - | -
Zinc transport out via antiport (periplasm) | Zinc [cytosol] + H+ [periplasm] + Potassium [periplasm] -> H+ [cytosol] + Potassium [cytosol] + Zinc [periplasm] | several | - | WP_038038005.1 and WP_047250691.1 and WP_047250740.1 and WP_047251013.1 | -
Arsenate reversible transport via symport (periplasm) | H+ [periplasm] + Arsenate [periplasm] <-> Arsenate [cytosol] + H+ [cytosol] | several | - | - | -
Arsenate transporter via sodium antiport (periplasm) | Arsenate [cytosol] + Sodium [periplasm] -> Sodium [cytosol] + Arsenate [periplasm] | several | - | WP_047251269.1 | -
Iron (II) transport via ABC system (GTP) (periplasm) | GTP [cytosol] + H2O [cytosol] + Fe2+ [periplasm] -> Fe2+ [cytosol] + GDP [cytosol] + H+ [cytosol] + Phosphate [cytosol] | several | - | WP_019571494.1 | -
Iron(II) transport out via antiport (periplasm) | Fe2+ [cytosol] + H+ [periplasm] + Potassium [periplasm] -> H+ [cytosol] + Potassium [cytosol] + Fe2+ [periplasm] | several | - | WP_038038005.1 and WP_047250691.1 and WP_047250740.1 and WP_047251013.1 | -

Genes: WP_018176414.1, WP_026331161.1, WP_047251269.1, WP_024327900.1, WP_047251307.1, WP_047251308.1, WP_047250787.1, WP_038038005.1, WP_047250691.1, WP_047250740.1, WP_047251013.1, WP_018937975.1, WP_018952106.1, WP_018145288.1, WP_047251903.1, WP_047250510.1, WP_019571494.1, WP_047250720.1, WP_047251442.1, WP_047251441.1, WP_047251473.1, WP_047250539.1, WP_018176372.1, WP_047250917.1, WP_018951308.1, WP_019562650.1, WP_047251311.1, WP_018145833.1, WP_018937723.1, WP_018937724.1, WP_047250822.1

Subsystem: Transport, Inner Membrane